Gut microbiome atlas model msp_0526, a genome-scale metabolic model of unclassified Clostridiales 4 (metagenomic species pangenome msp_0526): subsystems with one or two reactions
The model file names no subsystems; reactions are grouped by the subsystem or pathway that their identifiers have in BiGG, VMH, KEGG or MetaCyc, so a group may be only a fragment of its pathway.

- H2O + PPi → 2 Phosphate + 2 H+ in the cytosol. Pyrophosphate phosphohydrolase (EC 3.6.1.1), no gene assigned.
Subsystem: (aminomethyl)phosphonate degradation

- 2 O2- → O2 + H2O2 in the cytosol. Superoxide:superoxide oxidoreductase (EC 1.15.1.1), no gene assigned.
Subsystem: superoxide radicals degradation

- H2O + Glucose-1-phosphate → Phosphate + D-Glucose + H+ in the cytosol. D-Glucose-1-phosphate phosphohydrolase (EC 3.1.3.10), no gene assigned.
Subsystem: glucose and glucose-1-phosphate degradation

- L-Alanine ⇌ D-Alanine in the cytosol. L-Alanine racemase (EC 5.1.1.1), no gene assigned.
- ATP + 2 D-Alanine → ADP + Phosphate + H+ + Ala-Ala in the cytosol. D-AlanineD-Alanine ligase (ADP-forming) (EC 6.3.2.4), no gene assigned.
Subsystem: D-Alanine metabolism

- HMG-CoA ⇌ Acetyl-CoA + Acetoacetate in the cytosol. (S)-3-Hydroxy-3-methylglutaryl-CoA acetoacetate-lyase (EC 4.1.3.4), no gene assigned.
- Succinyl-CoA + Acetoacetate ⇌ Succinate + Acetoacetyl-CoA in the cytosol. Succinyl-CoA:3-oxo-acid CoA-transferase (EC 2.8.3.5), no gene assigned.
Subsystem: Synthesis and degradation of ketone bodies

- L-Lysine + H+ → CO2 + Cadaverine in the cytosol. L-Lysine carboxy-lyase (EC 4.1.1.18), no gene assigned.
- Glycine + 4-Trimethylammoniobutanal ⇌ 3-Hydroxy-N6,N6,N6-trimethyl-L-lysine in the cytosol. 5,10-Methylenetetrahydrofolate:glycine hydroxymethyltransferase (EC 2.1.2.1, 4.1.2.-), no gene assigned.
Subsystem: Lysine degradation

- MTTL + O-Acetyl-L-homoserine → Acetate + L-Methionine + H+ in the cytosol. O-Acetyl-L-homoserine acetate-lyase (adding methanethiol) (EC 2.5.1.49, 4.2.99.10), no gene assigned.
Subsystem: S-methyl-5-thio-alpha-D-ribose 1-phosphate degradation II

- D-Glucose + D-Fructose → Gluconolactone + Sorbitol in the cytosol. D-Glucose:D-fructose oxidoreductase (EC 1.1.99.28), no gene assigned.
Subsystem: sorbitol biosynthesis II

- Acrylyl-CoA + FADH2 → FAD + Propionyl-CoA in the cytosol. Propanoyl-CoA:(acceptor) 2,3-oxidoreductase (EC 1.3.99.3), no gene assigned.
Subsystem: beta-Alanine metabolism

- ATP + CoA + H+ + Propionate → PPi + AMP + Propionyl-CoA in the cytosol. Propanoate:CoA ligase (AMP-forming) (EC 6.2.1.17, 6.2.1.1), no gene assigned.
Subsystem: beta-alanine biosynthesis II

- D-fructose-6-phosphate + Glyceraldehyde3-phosphate ⇌ D-Xylulose5-phosphate + D-Erythrose4-phosphate in the cytosol. D-Fructose 6-phosphate:D-glyceraldehyde-3-phosphate glycolaldehyde (EC 2.2.1.1), no gene assigned.
- Sedoheptulose 1,7-bisphosphate ⇌ Glycerone-phosphate + D-Erythrose4-phosphate in the cytosol. Sedoheptulose 1,7-bisphosphate D-glyceraldehyde-3-phosphate-lyase (EC 4.1.2.13), no gene assigned.
Subsystem: Carbon fixation in photosynthetic organisms

- H2O + Acetyl-CoA + 3-Methyl-2-oxobutanoate → CoA + H+ + 2-Isopropylmalate in the cytosol. 3-Carboxy-3-hydroxy-4-methylpentanoate 3-methyl-2-oxobutanoate-lyase (EC 2.3.3.13, 4.1.3.12), no gene assigned.
- Pyruvate + H+ + 2-Oxobutyrate → CO2 + 2-Aceto-2-hydroxybutanoate in the cytosol. 2-aceto-2-hydroxybutanoate synthase (EC 4.1.3.18), no gene assigned.
Subsystem: Valine, leucine and isoleucine biosynthesis

- H2O + NAD + p-Hydroxybenzaldehyde → NADH + 2 H+ + 4-Hydroxybenzoate in the cytosol. 4-hydroxybenzaldehyde:NAD+ oxidoreductase (EC 1.2.1.28, 1.2.1.64, 1.2.1.67), no gene assigned.
Subsystem: Toluene degradation

- L-Glutamine + Chorismate → L-Glutamate + ADC in the cytosol. chorismate:L-glutamine aminotransferase (EC 2.6.1.85), no gene assigned.
Subsystem: Folate biosynthesis

- ATP + Sedoheptulose7-phosphate → ADP + Sedoheptulose 1,7-bisphosphate in the cytosol. ATP:Sedoheptulose 7-phosphate 1-phosphotransferase (EC 2.7.1.11), no gene assigned.
Subsystem: sedoheptulose bisphosphate bypass

- Pyruvate + L-Aspartate4-semialdehyde → 2 H2O + H+ + Dihydrodipicolinate in the cytosol. L-Aspartate-4-semialdehyde hydro-lyase (adding pyruvate and (EC 4.2.1.52), no gene assigned.
Subsystem: L-lysine biosynthesis I

- ATP + CoA + Itaconate ⇌ ADP + Phosphate + Itaconyl-CoA in the cytosol. Itaconate:CoA ligase (ADP-forming) (EC 6.2.1.5), no gene assigned.
Subsystem: C5-Branched dibasic acid metabolism

- ATP + CoA + H+ + 4-Hydroxyphenylacetate → PPi + AMP + 4-Hydroxyphenylacetyl-CoA in the cytosol. 4-Hydroxyphenylacetate:CoA ligase (AMP-forming) (EC 6.2.1.30, 6.2.1.-), no gene assigned.
- NADH + H+ + 3,4-Dihydroxymandelaldehyde → NAD + 3,4-Dihydroxyphenylethyleneglycol in the cytosol. 3,4-Dihydroxyphenylethyleneglycol:NAD+ oxidoreductase (EC 1.1.1.1), no gene assigned.
Subsystem: Tyrosine metabolism

- 2-Inosose → H2O + DKDI in the cytosol. 2,4,6/3,5-Pentahydroxycyclohexanone hydro-lyase (EC 4.2.1.44), no gene assigned.
Subsystem: Inositol phosphate metabolism

- NADH + H+ + 3alpha,12alpha-Dihydroxy-7-oxo-5beta-cholanate → NAD + Cholate in the cytosol. 3alpha,7alpha,12alpha-Trihydroxy-5beta-cholanate:NAD+ (EC 1.1.1.159), no gene assigned.
Subsystem: glycocholate metabolism (bacteria)

- H2O + 4-Nitrophenyl phosphate → Phosphate + H+ + PNP in the cytosol. 4-Nitrophenyl phosphate phosphohydrolase (EC 3.1.3.1, 3.1.3.2, 3.1.3.41), no gene assigned.
Subsystem: Aminobenzoate degradation

- L-Alanine + H+ + Pimeloyl-CoA → CoA + CO2 + 8-Amino-7-oxononanoate in the cytosol. 6-Carboxyhexanoyl-CoA:L-alanine C-carboxyhexanoyltransferase (EC 2.3.1.47), no gene assigned.
Subsystem: Biotin metabolism

- O-Acetyl-L-serine + Selenide ⇌ Acetate + H+ + Selenocysteine in the cytosol. O3-Acetyl-L-serine acetate-lyase (adding hydrogen sulfide) (EC 2.5.1.47), no gene assigned.
Subsystem: superpathway of seleno-compound metabolism

- H2O + NADP + 2,4-Diaminopentanoate ⇌ NADPH + NH3 + H+ + 2-Amino-4-oxopentanoate in the cytosol. D-threo-2,4-diaminopentanoate:NADP+ oxidoreductase(phosphorylating) (EC 1.2.1.12, 1.4.1.12), no gene assigned.
Subsystem: D-Arginine and D-ornithine metabolism

- H2O + 3-Ketolactose → beta-D-Glucose + 3-Keto-beta-D-galactose in the cytosol. 3-Ketolactose galactohydrolase (EC 3.2.1.23), no gene assigned.
Subsystem: lactose degradation II

- NADPH + H+ + 6-Oxohexanoate → NADP + 6-Hydroxyhexanoate in the cytosol. 6-Hydroxyhexanoate:NADP+ oxidoreductase (EC 1.1.1.2), no gene assigned.
Subsystem: Caprolactam degradation

- H2O + Chloroacetic acid ⇌ H+ + Cl- + Glycolate in the cytosol. Chloroacetic acid halidohydrolase (EC 3.8.1.2, 3.8.1.3), no gene assigned.
Subsystem: Chlorocyclohexane and chlorobenzene degradation

- UDP-N-acetyl-D-mannosamine + Undecaprenyl diphospho N-acetyl-glucosamine ⇌ UDP + N-Acetyl-beta-D-mannosaminyl-1,4-N-acetyl-D- glucosaminyldiphosphoundecaprenol in the cytosol. UDP-N-acetyl-D-mannosamine:N-acetyl-beta-D- (EC 2.4.1.187), no gene assigned.
Subsystem: poly(ribitol phosphate) wall teichoic acid biosynthesis I (B. subtilis)

- NADH + FMN + H+ → NAD + FMNH2 in the cytosol. FMNH2:NAD+ oxidoreductase (EC 1.5.1.29), no gene assigned.
- NADPH + FMN + H+ → NADP + FMNH2 in the cytosol. FMNH2:NADP+ oxidoreductase (EC 1.5.1.29), no gene assigned.
Subsystem: Butirosin and neomycin biosynthesis

- NADPH + H+ + 2'-Hydroformononetin ⇌ NADP + Vestitone in the cytosol. vestitone:NADP+ oxidoreductase (EC 1.3.1.45), no gene assigned.
Subsystem: Isoflavonoid biosynthesis

- ribose-5-phosphate + Aminofructose 6-phosphate → Sedoheptulose7-phosphate + Iminoerythrose 4-phosphate in the cytosol. sedoheptulose-7-phosphate:D-glyceraldehyde-3-phosphate (EC 2.2.1.1), no gene assigned.
- NADH + H+ + UDP-3-ketoglucose → NAD + UDP-glucose in the cytosol. rxn04447, no gene assigned.
Subsystem: Biosynthesis of ansamycins

- NADH + H+ + 1-Naphthaldehyde → NAD + 1-Naphthalenemethanol in the cytosol. alcohol:NAD+ oxidoreductase (EC 1.1.1.1), no gene assigned.
- NADH + H+ + 2-Naphthaldehyde → NAD + (2-Naphthyl)methanol in the cytosol. alcohol:NAD+ oxidoreductase (EC 1.1.1.1), no gene assigned.
Subsystem: Naphthalene degradation

- GDP-4-dehydro-D-rhamnose ⇌ GDP-4-keto-6-L-deoxygalactose in the cytosol. rxn04865 (EC 1.1.1.271), no gene assigned.
Subsystem: colanic acid building blocks biosynthesis

- ATP + CoA + H+ + Myristic acid → PPi + AMP + Myristoyl-CoA in the cytosol. fatty-acid--CoA ligase (tetradecanoate) (EC 6.2.1.3), no gene assigned.
Subsystem: long-chain fatty acid activation

- NADPH + H+ + 3-Oxoacyl-CoA → NADP + (R)-3-Hydroxyacyl-CoA in the cytosol. (3R)-3-Hydroxyacyl-CoA:NADP+ oxidoreductase (EC 1.1.1.36), no gene assigned.
Subsystem: Fatty acid elongation

- Acyl-CoA + 1-Alkyl-sn-glycero-3-phosphate → CoA + 2-Acyl-1-alkyl-sn-glycero-3-phosphate in the cytosol. Acetyl-CoA:1-alkyl-sn-glycero-3-phosphate 2-O-acetyltransferase (EC 2.3.1.51), no gene assigned.
Subsystem: Ether lipid metabolism

- H2O + GM2 → N-Acetyl-D-chondrosamine + GM3 in the cytosol. N-Acetyl-D-galactosaminyl-(N-acetylneuraminyl)-D-galactosyl-D- (EC 3.2.1.52), no gene assigned.
Subsystem: Glycosphingolipid biosynthesis - ganglio series

- H2O + Penam → H+ + Penicilloic acid in the cytosol. Penicillin hydrolase (EC 3.5.2.6), no gene assigned.
Subsystem: Penicillin and cephalosporin biosynthesis

- 2 ATP + NH3 + H2CO3 → 2 ADP + Phosphate + H+ + Carbamoylphosphate in the cytosol. rxn07456 (EC 6.3.5.5), no gene assigned.
Subsystem: UREA CYCLE

- H2O + Ala-Ala ⇌ 2 D-Alanine in the cytosol. D-Ala-D-Ala dipeptidase (EC 3.4.13.22, 3.4.17.14), no gene assigned.
Subsystem: vancomycin resistance I

- NADPH + H+ + 3-Oxostearoyl-CoA → NADP + 3-Hydroxystearoyl-CoA in the cytosol. rxn07573 (EC 1.1.1.-), no gene assigned.
Subsystem: Biosynthesis of unsaturated fatty acids

- UDP-N-acetylglucosamine + Undecaprenylphosphate ⇌ UMP + Undecaprenyl diphospho N-acetyl-glucosamine in the cytosol. UDP-N-acetylglucosamine:undecaprenylphosphate N-acetylglucosamine -1-phosphate transferase (EC 2.7.8.33), no gene assigned.
Subsystem: enterobacterial common antigen biosynthesis

- NADH + H+ + (2E)-Hexadecenoyl-[acp] → NAD + Palmitoyl-ACP in the cytosol. enoyl-[acyl-carrier-protein] reductase (NADH) (n-C16:0) (EC 1.3.1.9), no gene assigned.
- H2O + Palmitoyl-ACP → H+ + Palmitate + ACP in the cytosol. fatty-acyl-ACP hydrolase (EC 3.1.2.14), no gene assigned.
Subsystem: superpathway of fatty acid biosynthesis II (plant)

- Acetyl-CoA + Spermidine → CoA + H+ + N1-Acetylspermidine in the cytosol. Spermidine acetyltransferase (EC 2.3.1.57), no gene assigned.
Subsystem: spermine and spermidine degradation I

- Glycerol-3-phosphate + strcoa → CoA + 1-octadecanoyl-sn-glycerol 3-phosphate in the cytosol. stearoyl-glycerol-3-phosphate O-acyltransferase (EC 2.3.1.15), no gene assigned.
Subsystem: superpathway of phospholipid biosynthesis I (bacteria)

- H2O + Luteolin 7-O-[beta-D-glucuronosyl-(1->2)-beta-D-glucuronide]-4'-O-beta-D- glucuronide → Glucuronate + Luteolin 7-O-beta-D-diglucuronide in the cytosol. beta-D-glucuronoside glucuronosohydrolase (EC 3.2.1.31), no gene assigned.
Subsystem: Flavone and flavonol biosynthesis

- NADPH + H+ + 1,5-Anhydro-D-fructose → NADP + 1,5-Anhydro-D-mannitol in the cytosol. 1,5-anhydro-D-mannitol:NADP+ oxidoreductase (EC 1.1.1.292), no gene assigned.
Subsystem: 1,5-anhydrofructose degradation

- NADP + L-Sorbosonate ⇌ NADPH + H+ + 2,5-diketo-D-gluconate in the cytosol. 2-dehydro-L-idonate:NADP+ 5-oxidoreductase (EC 1.1.1.274), no gene assigned.
Subsystem: ketogluconate metabolism

- ADP [cytosol] + Phosphate [cytosol] + 4 H+ [extracellularC] → H2O [cytosol] + ATP [cytosol] + 3 H+ [cytosol]. ATP synthase (four protons for one ATP) (periplasm) (EC 3.6.3.14, 7.1.2.2), no gene assigned.
Subsystem: ATP biosynthesis

- ADP + Phosphate + Isovaleryl-CoA → ATP + CoA + Isovaleric acid in the cytosol. 4-Methyl-2-oxopentanoate:NAD+ oxidoreductase (EC 1.2.1.25), no gene assigned.
Subsystem: L-leucine degradation I